Fatty acid beta-oxidation in Gossypium mustelinum

Class: Lipid metabolism. Proteins placed by automatic annotation (unreviewed entries).

Member: enoyl-CoA hydratase (EC 4.2.1.17); 3-hydroxybutyryl-CoA epimerase (EC 5.1.2.3); Delta(3)-Delta(2)-enoyl-CoA isomerase (EC 5.3.3.8). Genes: E1A91_D10G195000v1 (A0A5D2TA62), E1A91_D09G077100v1 (A0A5D2TJ25), E1A91_D08G292400v1 (A0A5D2U411), E1A91_D07G006300v1 (A0A5D2U506), E1A91_D06G075100v1 (A0A5D2UFJ5), E1A91_A10G182000v1 (A0A5D2XNI5), E1A91_A09G069400v1 (A0A5D2XV48), E1A91_A08G269200v1 (A0A5D2YDP2), E1A91_A07G005000v1 (A0A5D2YEE2)
  a (3S)-3-hydroxyacyl-CoA = a (2E)-enoyl-CoA + H2O [RHEA:16105]
  a 4-saturated-(3S)-3-hydroxyacyl-CoA = a (3E)-enoyl-CoA + H2O [RHEA:20724]
  (3S)-3-hydroxybutanoyl-CoA = (3R)-3-hydroxybutanoyl-CoA [RHEA:21760]
  a (3E)-enoyl-CoA = a 4-saturated (2E)-enoyl-CoA [RHEA:45228]
  a (3Z)-enoyl-CoA = a 4-saturated (2E)-enoyl-CoA [RHEA:45900]
Other members. Genes: E1A91_D13G185100v1 (A0A5D2S614), E1A91_A13G176800v1 (A0A5D2WJB2)
